Glycerol degradation via glycerol kinase pathway in Exiguobacterium chiriqhucha RW-2

Class: Polyol metabolism. Proteins placed by automatic annotation (unreviewed entries).

Sub-pathway: sn-glycerol 3-phosphate from glycerol
Step 1 of 1: glycerol kinase (EC 2.7.1.30). Genes: glpK (M467_12825, U1LZI3)
  glycerol + ATP = sn-glycerol 3-phosphate + ADP + H(+) [RHEA:21644]

Sub-pathway: glycerone phosphate from sn-glycerol 3-phosphate (anaerobic route)
Step 1 of 1: glycerol-3-phosphate dehydrogenase (EC 1.1.5.3). Genes: M467_09605 (U1LXW8)
  a quinone + sn-glycerol 3-phosphate = dihydroxyacetone phosphate + a quinol [RHEA:18977]
